Molybdopterin biosynthesis in Natrinema pallidum

Class: Cofactor biosynthesis. Proteins placed by automatic annotation (unreviewed entries).

Member: GTP 3',8-cyclase (EC 4.1.99.22). Genes: moaA (FGF80_03165, A0A4P9TC90)
  GTP + AH2 + S-adenosyl-L-methionine = (8S)-3',8-cyclo-7,8-dihydroguanosine 5'-triphosphate + 5'-deoxyadenosine + L-methionine + A + H(+) [RHEA:49576]
Member: cyclic pyranopterin monophosphate synthase (EC 4.6.1.17). Genes: moaC (FGF80_04855, A0A4P9TD04)
  (8S)-3',8-cyclo-7,8-dihydroguanosine 5'-triphosphate = cyclic pyranopterin phosphate + diphosphate [RHEA:49580]
Other members. Genes: FGF80_08275 (A0A4P9TEL7), FGF80_08265 (A0A4P9TEZ7)
